Path2Models BMID000000141750: Ether lipid metabolism
Organism: gamma proteobacterium HdN1
1 reaction and 2 genes.
The model assigns no subsystems; reactions are grouped by the KEGG pathway of their KEGG reaction, so a group may be only a fragment of its pathway. Arrows are two-way because the pipeline did not curate directions.

1. 1-Acyl-glycerone-3-phosphate:long-chain-alcohol O-3-phospho-2-oxopropanyltransferase (MNXR59623_i), EC 2.5.1.26
   1-acylglycerone 3-phosphate + fatty alcohol <=> Long-chain acid anion + O-alkylglycerone phosphate  (intracellular)
   Genes: HDN1F_19900 or HDN1F_33960